Organism: Zea mays
Source: MapMan bin assignment (PLAZA 5.0)

Genes assigned to this bin (1):
- LOC103647183 (meiotic nuclear division protein 1 homolog)

MapMan bin: Cell cycle organisation > mitosis and meiosis > meiotic recombination > DNA strand exchange > HOP2-MND1 presynaptic filament stabilization complex > component MND1
Identifier: 13.3.5.4.5.1
Parent bin: Cell cycle organisation > mitosis and meiosis > meiotic recombination > DNA strand exchange > HOP2-MND1 presynaptic filament stabilization complex
